Pathway: Pyrimidine metabolism - Arsenophonus apicola ArsBeeUS
KEGG pathway aet00240
Organism: Arsenophonus apicola ArsBeeUS (Prokaryotes > Bacteria > Enterobacteria > Arsenophonus)
Projected from a reference pathway through KEGG orthologs, so not all of it need apply to this organism.
Only part of this genome's gene assignments is listed here.
Class: Metabolism > Nucleotide metabolism

[De novo pyrimidine biosynthesis, glutamine (+ PRPP) => UMP (module M00051, complete in this genome)]
(1) L-Glutamine => Carbamoyl phosphate. 2 ATP + L-Glutamine + HCO3- + H2O <=> 2 ADP + Orthophosphate + L-Glutamate + Carbamoyl phosphate (R00575, EC 6.3.5.5). Catalysed by carbamoyl-phosphate synthase large subunit: carB (LDL57_12875); carbamoyl-phosphate synthase small subunit: carA (LDL57_12880).
(2) Carbamoyl phosphate => N-Carbamoyl-L-aspartate. Carbamoyl phosphate + L-Aspartate <=> Orthophosphate + N-Carbamoyl-L-aspartate (R01397, EC 2.1.3.2). Catalysed by aspartate carbamoyltransferase catalytic subunit: pyrB (LDL57_01520); aspartate carbamoyltransferase regulatory subunit: pyrI (LDL57_01515).
(3) N-Carbamoyl-L-aspartate <=> (S)-Dihydroorotate. (S)-Dihydroorotate + H2O <=> N-Carbamoyl-L-aspartate (R01993, EC 3.5.2.3). Catalysed by dihydroorotase: pyrC (LDL57_09870), LDL57_13760.
(4) (S)-Dihydroorotate <=> Orotate. (S)-Dihydroorotate + Quinone <=> Orotate + Hydroquinone (R01868, EC 1.3.5.2). Catalysed by dihydroorotate dehydrogenase: pyrD (LDL57_10090).
(5) Orotate + 5-Phospho-alpha-D-ribose 1-diphosphate <=> Orotidine 5'-phosphate. Orotidine 5'-phosphate + Diphosphate <=> Orotate + 5-Phospho-alpha-D-ribose 1-diphosphate (R01870, EC 2.4.2.10). Catalysed by orotate phosphoribosyltransferase: pyrE (LDL57_00600).
(6) Orotidine 5'-phosphate => UMP. Orotidine 5'-phosphate <=> UMP + CO2 (R00965, EC 4.1.1.23). Catalysed by orotidine-5'-phosphate decarboxylase: pyrF (LDL57_07805).

[Pyrimidine deoxyribonucleotide biosynthesis, UDP => dTTP (module M00938, complete in this genome)]
(1) UDP => dUDP. dUDP + Thioredoxin disulfide + H2O <=> Thioredoxin + UDP (R02018, EC 1.17.4.1). Catalysed by ribonucleoside-diphosphate reductase alpha chain: nrdA (LDL57_05475), nrdE (LDL57_10925); ribonucleoside-diphosphate reductase beta chain: nrdB (LDL57_05470), nrdF (LDL57_10930).
(2) dUDP <=> dUTP. ATP + dUDP <=> ADP + dUTP (R02331, EC 2.7.4.6). Catalysed by nucleoside-diphosphate kinase: ndk (LDL57_04485).
(3) dUTP => dUMP. dUTP + H2O <=> dUMP + Diphosphate (R02100, EC 3.6.1.23). Catalysed by dUTP diphosphatase: dut (LDL57_00590).
(4) dUMP => dTMP. dUMP + 5,10-Methylenetetrahydrofolate <=> Dihydrofolate + dTMP (R02101, EC 2.1.1.45). Catalysed by thymidylate synthase: LDL57_03830.
(5) dTMP => dTDP. ATP + dTMP <=> ADP + dTDP (R02094, EC 2.7.4.9). Catalysed by dTMP kinase: tmk (LDL57_05975).
(6) dTDP <=> dTTP. ATP + dTDP <=> ADP + dTTP (R02093, EC 2.7.4.6). Catalysed by nucleoside-diphosphate kinase: ndk.

[Pyrimidine ribonucleotide biosynthesis, UMP => UDP/UTP,CDP/CTP (module M00052, complete in this genome)]
(1) UMP <=> UDP. ATP + UMP <=> ADP + UDP (R00158, EC 2.7.4.22). Catalysed by uridylate kinase: pyrH (LDL57_03655).
(2) UDP <=> UTP. ATP + UDP <=> ADP + UTP (R00156, EC 2.7.4.6). Catalysed by nucleoside-diphosphate kinase: ndk.
(3) UTP => CTP. ATP + UTP + Ammonia <=> ADP + Orthophosphate + CTP (R00571, EC 6.3.4.2). Catalysed by CTP synthase: pyrG (LDL57_03130). Alternatively: ATP + UTP + L-Glutamine + H2O <=> ADP + Orthophosphate + CTP + L-Glutamate (R00573, EC 6.3.4.2). Catalysed by CTP synthase: pyrG.
(4) CTP <=> CDP. ATP + CDP <=> ADP + CTP (R00570, EC 2.7.4.6). Catalysed by nucleoside-diphosphate kinase: ndk.

[Deoxyribonucleotide biosynthesis, ADP/GDP/CDP/UDP => dATP/dGTP/dCTP/dUTP (module M00053, complete in this genome)]
(1) ADP => dADP. dADP + Thioredoxin disulfide + H2O <=> Thioredoxin + ADP (R02017, EC 1.17.4.1). Catalysed by ribonucleoside-diphosphate reductase alpha chain: nrdA, nrdE; ribonucleoside-diphosphate reductase beta chain: nrdB, nrdF.
(2) dADP => dATP. ATP + dADP <=> ADP + dATP (R01137, EC 2.7.4.6). Catalysed by nucleoside-diphosphate kinase: ndk.
(3) New starting compound: GDP => dGDP. dGDP + Thioredoxin disulfide + H2O <=> GDP + Thioredoxin (R02019, EC 1.17.4.1). Catalysed by ribonucleoside-diphosphate reductase alpha chain: nrdA, nrdE; ribonucleoside-diphosphate reductase beta chain: nrdB, nrdF.
(4) dGDP => dGTP. ATP + dGDP <=> ADP + dGTP (R01857, EC 2.7.4.6). Catalysed by nucleoside-diphosphate kinase: ndk.
(5) New starting compound: CDP => dCDP. dCDP + Thioredoxin disulfide + H2O <=> Thioredoxin + CDP (R02024, EC 1.17.4.1). Catalysed by ribonucleoside-diphosphate reductase alpha chain: nrdA, nrdE; ribonucleoside-diphosphate reductase beta chain: nrdB, nrdF.
(6) dCDP <=> dCTP. ATP + dCDP <=> ADP + dCTP (R02326, EC 2.7.4.6). Catalysed by nucleoside-diphosphate kinase: ndk.
(7) New starting compound: UDP => dUDP. Reaction R02018 (nrdA, nrdE, nrdB, nrdF), as in step 1 of module M00938.
(8) dUDP <=> dUTP. Reaction R02331 (ndk), as in step 2 of module M00938.

[Further reactions]
- 5,6-Dihydrouracil <=> 3-Ureidopropionate. 5,6-Dihydrouracil + H2O <=> 3-Ureidopropionate (R02269, EC 3.5.2.2). Catalysed by dihydropyrimidinase: hydA (LDL57_01780).
- (R)-5,6-Dihydrothymine <=> (R)-3-Ureidoisobutyrate. (R)-5,6-Dihydrothymine + H2O <=> (R)-3-Ureidoisobutyrate (R03055, EC 3.5.2.2). Catalysed by dihydropyrimidinase: hydA.
- Uracil => UMP. UMP + Diphosphate <=> Uracil + 5-Phospho-alpha-D-ribose 1-diphosphate (R00966, EC 2.4.2.9). Catalysed by uracil phosphoribosyltransferase: upp (LDL57_07140).
- UMP => Uridine. UMP + H2O <=> Uridine + Orthophosphate (R00963, EC 3.1.3.5). Catalysed by 5'/3'-nucleotidase: surE (LDL57_03455).
- Uridine => UMP. ATP + Uridine <=> ADP + UMP (R00964, EC 2.7.1.48). Catalysed by uridine kinase: udk (LDL57_09305).
- UMP => Uracil. UMP + H2O <=> Uracil + D-Ribose 5-phosphate (R12955, EC 3.2.2.10). Catalysed by pyrimidine/purine-5'-nucleotide nucleosidase: ppnN (LDL57_03710).
- Uridine => UMP. UTP + Uridine <=> UDP + UMP (R00967). Catalysed by uridine kinase: udk.
- Uridine => UMP. GTP + Uridine <=> GDP + UMP (R00968, EC 2.7.1.48). Catalysed by uridine kinase: udk.
- Uridine => UMP. ITP + Uridine <=> IDP + UMP (R00970). Catalysed by uridine kinase: udk.
- Uridine <=> Uracil. Uridine + Orthophosphate <=> Uracil + alpha-D-Ribose 1-phosphate (R01876, EC 2.4.2.3). Catalysed by uridine phosphorylase: udp (LDL57_13250).
- Uridine => UMP. dGTP + Uridine <=> dGDP + UMP (R01880). Catalysed by uridine kinase: udk.
- Uridine => UMP. dTTP + Uridine <=> dTDP + UMP (R02097). Catalysed by uridine kinase: udk.
- Uridine => UMP. dCTP + Uridine <=> dCDP + UMP (R02327). Catalysed by uridine kinase: udk.
- Uridine => UMP. dUTP + Uridine <=> dUDP + UMP (R02332). Catalysed by uridine kinase: udk.
- dUMP => dUDP. ATP + dUMP <=> ADP + dUDP (R02098, EC 2.7.4.9). Catalysed by dTMP kinase: tmk.
- dUMP => Deoxyuridine. dUMP + H2O <=> Deoxyuridine + Orthophosphate (R02102, EC 3.1.3.5, 3.1.3.89). Catalysed by 5'/3'-nucleotidase: surE; 5'-deoxynucleotidase: yfbR (LDL57_05330).
- Deoxyuridine => dUMP. ATP + Deoxyuridine <=> ADP + dUMP (R02099, EC 2.7.1.21). Catalysed by thymidine kinase: LDL57_07665.
- Deoxyuridine <=> Uracil. Deoxyuridine + Orthophosphate <=> Uracil + 2-Deoxy-D-ribose 1-phosphate (R02484, EC 2.4.2.3). Catalysed by uridine phosphorylase: udp.
- dTMP => Thymidine. dTMP + H2O <=> Thymidine + Orthophosphate (R01569, EC 3.1.3.5, 3.1.3.89). Catalysed by 5'/3'-nucleotidase: surE; 5'-deoxynucleotidase: yfbR.
- Thymidine => dTMP. ATP + Thymidine <=> ADP + dTMP (R01567, EC 2.7.1.21). Catalysed by thymidine kinase: LDL57_07665.
- dTMP => Thymine. dTMP + H2O <=> Thymine + 2-Deoxy-D-ribose 1-phosphate (R12956, EC 3.2.2.10). Catalysed by pyrimidine/purine-5'-nucleotide nucleosidase: ppnN.
- dTTP => dTMP. dTTP + H2O <=> dTMP + Diphosphate (R11323, EC 3.6.1.9). Catalysed by nucleoside triphosphate diphosphatase: mazG (LDL57_03135).
- UTP => UMP. UTP + H2O <=> UMP + Diphosphate (R00662, EC 3.6.1.9). Catalysed by nucleoside triphosphate diphosphatase: mazG.
- CTP => CMP. CTP + H2O <=> CMP + Diphosphate (R00515, EC 3.6.1.9). Catalysed by nucleoside triphosphate diphosphatase: mazG.
- CMP => Cytosine. CMP + H2O <=> Cytosine + D-Ribose 5-phosphate (R00510, EC 3.2.2.10). Catalysed by pyrimidine/purine-5'-nucleotide nucleosidase: ppnN.
- Cytidine => CMP. ATP + Cytidine <=> ADP + CMP (R00513, EC 2.7.1.48). Catalysed by uridine kinase: udk.
- CMP => Cytidine. CMP + H2O <=> Cytidine + Orthophosphate (R00511, EC 3.1.3.5). Catalysed by 5'/3'-nucleotidase: surE.
- Cytidine => CMP. UTP + Cytidine <=> UDP + CMP (R00516). Catalysed by uridine kinase: udk.
- CMP <=> CDP. ATP + CMP <=> ADP + CDP (R00512, EC 2.7.4.25). Catalysed by CMP/dCMP kinase: cmk (LDL57_10200).
- dCMP => Deoxycytidine. dCMP + H2O <=> Deoxycytidine + Orthophosphate (R01664, EC 3.1.3.5, 3.1.3.89). Catalysed by 5'/3'-nucleotidase: surE; 5'-deoxynucleotidase: yfbR.
- dCMP <=> dCDP. ATP + dCMP <=> ADP + dCDP (R01665, EC 2.7.4.25). Catalysed by CMP/dCMP kinase: cmk.
- 2'-Deoxy-5-hydroxymethylcytidine-5'-diphosphate => 2'-Deoxy-5-hydroxymethylcytidine-5'-triphosphate. 2'-Deoxy-5-hydroxymethylcytidine-5'-diphosphate + ATP <=> 2'-Deoxy-5-hydroxymethylcytidine-5'-triphosphate + ADP (R00139, EC 2.7.4.6). Catalysed by nucleoside-diphosphate kinase: ndk.
- dCTP => dUTP. dCTP + H2O <=> dUTP + Ammonia (R02325, EC 3.5.4.13). Catalysed by dCTP deaminase: dcd (LDL57_09300).
- Cytidine => CMP. GTP + Cytidine <=> GDP + CMP (R00517, EC 2.7.1.48). Catalysed by uridine kinase: udk.
- Cytidine => CMP. dATP + Cytidine <=> dADP + CMP (R01548). Catalysed by uridine kinase: udk.
- Cytidine => CMP. dGTP + Cytidine <=> dGDP + CMP (R02091). Catalysed by uridine kinase: udk.
- Cytidine => CMP. dCTP + Cytidine <=> dCDP + CMP (R02371). Catalysed by uridine kinase: udk.
- Cytidine => CMP. dUTP + Cytidine <=> dUDP + CMP (R02372). Catalysed by uridine kinase: udk.
- 3'-UMP => Uridine. 3'-UMP + H2O <=> Uridine + Orthophosphate (R01877, EC 3.1.3.6). Catalysed by 5'/3'-nucleotidase: surE.
- 3'-CMP => Cytidine. 3'-CMP + H2O <=> Cytidine + Orthophosphate (R02370, EC 3.1.3.6). Catalysed by 5'/3'-nucleotidase: surE.

[Modules complete in this genome]
- De novo pyrimidine biosynthesis, glutamine (+ PRPP) => UMP (M00051)
- Pyrimidine ribonucleotide biosynthesis, UMP => UDP/UTP,CDP/CTP (M00052)
- Deoxyribonucleotide biosynthesis, ADP/GDP/CDP/UDP => dATP/dGTP/dCTP/dUTP (M00053)
- Pyrimidine deoxyribonucleotide biosynthesis, UDP => dTTP (M00938)
